# Novobiocin biosynthesis - Bifidobacterium subtile
KEGG pathway bsue00401
Organism: Bifidobacterium subtile (Prokaryotes > Bacteria > Actinomycetota > Bifidobacterium)
Projected from a reference pathway through KEGG orthologs, so not all of it need apply to this organism.
Class: Metabolism > Biosynthesis of other secondary metabolites

## Reactions
* L-Tyrosine <=> 3-(4-Hydroxyphenyl)pyruvate. L-Tyrosine + 2-Oxoglutarate <=> 3-(4-Hydroxyphenyl)pyruvate + L-Glutamate (R00734, EC 2.6.1.1, 2.6.1.9). Catalysed by aspartate aminotransferase: BS3272_09285; histidinol-phosphate aminotransferase: BS3272_01085, BS3272_03225.
* Prephenate => 3-(4-Hydroxyphenyl)pyruvate. Prephenate + NAD+ <=> 3-(4-Hydroxyphenyl)pyruvate + CO2 + NADH + H+ (R01728, EC 1.3.1.12). Catalysed by prephenate dehydrogenase: BS3272_02600.
